Organism: Homo sapiens
Evidence: text mining, prediction, high-throughput screens or automatic expansion of pathway diagrams; not curated as such by hand

Text-mined or predicted regulation:
1. Transcription factors without a cited paper, each regulates transcription of [this gene product]: EGR1 [PAZAR, DoRothEA confidence D]; ZNF589 [ReMap, DoRothEA confidence D]

Intercellular roles and location: cell surface, ecm, extracellular, plasma membrane, secreted

Target: IGLV3-9
Identifier: A0A075B6K5
Protein name: Immunoglobulin lambda variable 3-9